Valine, leucine and isoleucine degradation in unclassified Lachnoclostridium (metagenomic species pangenome msp_0559)
Subsystem of Gut microbiome atlas model msp_0559, a genome-scale metabolic model of unclassified Lachnoclostridium (metagenomic species pangenome msp_0559). It holds 4 reactions.
The model file names no subsystems; reactions are grouped by the subsystem or pathway that their identifiers have in BiGG, VMH, KEGG or MetaCyc, so a group may be only a fragment of its pathway.

1. L-Leucine:2-oxoglutarate aminotransferase, EC 2.6.1.42, 2.6.1.6, 2.6.1.67
   2-Oxoglutarate + L-Leucine <-> L-Glutamate + 4MOP  (cytosol)

2. L-Valine:2-oxoglutarate aminotransferase, EC 2.6.1.42, 2.6.1.6
   2-Oxoglutarate + L-Valine <-> L-Glutamate + 3-Methyl-2-oxobutanoate  (cytosol)

3. L-Isoleucine:2-oxoglutarate aminotransferase, EC 2.6.1.42
   2-Oxoglutarate + L-Isoleucine <-> L-Glutamate + 3MOP  (cytosol)

4. Propanoyl-CoA:carbon-dioxide ligase (ADP-forming), EC 6.4.1.3
   ATP + Propionyl-CoA + H2CO3 -> ADP + Phosphate + H+ + D-methylmalonyl-CoA  (cytosol)